Organism: Spirodela polyrhiza
Source: MapMan bin assignment (MapMan store resource 545)

Genes assigned to this bin (1):
- yp_006280924.1

MapMan bin: Cellular respiration > oxidative phosphorylation > NADH dehydrogenase complex > module P (proton translocation) > component ND4/NQO13
Identifier: 2.4.1.3.4
Parent bin: Cellular respiration > oxidative phosphorylation > NADH dehydrogenase complex > module P (proton translocation)
